Organism: Cucumis sativus
Source: PlantRegMap
Method: promoter scan with the factor's binding motif, no further support

Genes with the motif in their promoter (224):
Cucsa.247880, Cucsa.284130, Cucsa.312640, Cucsa.185410, Cucsa.106780, Cucsa.382020, Cucsa.338090, Cucsa.094120, Cucsa.119120, Cucsa.142380, Cucsa.114970, Cucsa.113090, Cucsa.166440, Cucsa.103180, Cucsa.055840, Cucsa.352440, Cucsa.108150, Cucsa.385660, Cucsa.309400, Cucsa.086040, Cucsa.275620, Cucsa.124440, Cucsa.394200, Cucsa.247770, Cucsa.078630,
Cucsa.158480, Cucsa.162860, Cucsa.352890, Cucsa.155500, Cucsa.076430, Cucsa.056070, Cucsa.232640, Cucsa.104850, Cucsa.162520, Cucsa.101000, Cucsa.388750, Cucsa.104970, Cucsa.364740, Cucsa.386830, Cucsa.271430, Cucsa.123330, Cucsa.284190, Cucsa.176870, Cucsa.119880, Cucsa.196340, Cucsa.122020, Cucsa.254380, Cucsa.381960, Cucsa.273910, Cucsa.395600,
Cucsa.032210, Cucsa.333890, Cucsa.079360, Cucsa.146670, Cucsa.387940, Cucsa.312470, Cucsa.241350, Cucsa.145110, Cucsa.180560, Cucsa.311680, Cucsa.272070, Cucsa.311590, Cucsa.272520, Cucsa.077310, Cucsa.212440, Cucsa.162840, Cucsa.189520, Cucsa.022930, Cucsa.240170, Cucsa.161890, Cucsa.135200, Cucsa.153480, Cucsa.054190, Cucsa.311120, Cucsa.047750,
Cucsa.094350, Cucsa.046410, Cucsa.167140, Cucsa.271680, Cucsa.162420, Cucsa.077540, Cucsa.360150, Cucsa.184460, Cucsa.006170, Cucsa.205500, Cucsa.001830, Cucsa.342150, Cucsa.161320, Cucsa.132250, Cucsa.066160, Cucsa.103430, Cucsa.232890, Cucsa.375390, Cucsa.388340, Cucsa.045530, Cucsa.075700, Cucsa.311920, Cucsa.096390, Cucsa.094740, Cucsa.374210,
Cucsa.237710, Cucsa.026520, Cucsa.398320, Cucsa.284940, Cucsa.160510, Cucsa.340550, Cucsa.079210, Cucsa.385710, Cucsa.102790, Cucsa.088530, Cucsa.251960, Cucsa.142020, Cucsa.163670, Cucsa.019340, Cucsa.273600, Cucsa.175740, Cucsa.352520, Cucsa.364680, Cucsa.359010, Cucsa.072620, Cucsa.338620, Cucsa.009200, Cucsa.254720, Cucsa.306790, Cucsa.241360,
Cucsa.213320, Cucsa.106570, Cucsa.272270, Cucsa.352870, Cucsa.112260, Cucsa.350990, Cucsa.363370, Cucsa.218840, Cucsa.395590, Cucsa.302620, Cucsa.027700, Cucsa.010930, Cucsa.113650, Cucsa.312760, Cucsa.092420, Cucsa.045040, Cucsa.238760, Cucsa.343190, Cucsa.213240, Cucsa.220200, Cucsa.271280, Cucsa.254540, Cucsa.388400, Cucsa.340290, Cucsa.260090,
Cucsa.338120, Cucsa.162120, Cucsa.063630, Cucsa.195710, Cucsa.138400, Cucsa.365890, Cucsa.078120, Cucsa.041870, Cucsa.250460, Cucsa.385230, Cucsa.296020, Cucsa.371410, Cucsa.074780, Cucsa.124290, Cucsa.395810, Cucsa.112480, Cucsa.303400, Cucsa.350610, Cucsa.104020, Cucsa.384960, Cucsa.240270, Cucsa.149330, Cucsa.185390, Cucsa.356530, Cucsa.322430,
Cucsa.387690, Cucsa.242730, Cucsa.027710, Cucsa.230780, Cucsa.011020, Cucsa.360080, Cucsa.337120, Cucsa.178830, Cucsa.395610, Cucsa.075690, Cucsa.314450, Cucsa.175300, Cucsa.352560, Cucsa.303680, Cucsa.103150, Cucsa.252790, Cucsa.128050, Cucsa.261410, Cucsa.255020, Cucsa.316820, Cucsa.111560, Cucsa.033740, Cucsa.391580, Cucsa.312370, Cucsa.154560,
Cucsa.106720, Cucsa.197750, Cucsa.108070, Cucsa.380560, Cucsa.302470, Cucsa.015350, Cucsa.226950, Cucsa.097740, Cucsa.120120, Cucsa.117690, Cucsa.219420, Cucsa.362450, Cucsa.095720, Cucsa.286170, Cucsa.123970, Cucsa.113070, Cucsa.395240, Cucsa.257150, Cucsa.162510, Cucsa.112540, Cucsa.259370, Cucsa.061540, Cucsa.283880, Cucsa.331860

Regulon: Cucsa.143950 targets
